Oxidative phosphorylation in Palleronia pelagia

Class: Energy metabolism. Proteins placed by automatic annotation (unreviewed entries).

Member: cytochrome-c oxidase (EC 7.1.1.9). Genes: SAMN04488011_10854 (A0A1H8KN60), SAMN04488011_108113 (A0A1H8KS38)
  4 Fe(II)-[cytochrome c] + O2 + 8 H(+)(in) = 4 Fe(III)-[cytochrome c] + 2 H2O + 4 H(+)(out) [RHEA:11436]
Other members. Genes: SAMN04488011_10851 (A0A1H8KP77)
